A KEGG organism pathway
Organism: Halioglobus maricola (Prokaryotes > Bacteria > other Gammaproteobacteria > Halioglobus)
Projected from a reference pathway through KEGG orthologs, so not all of it need apply to this organism.

## Reactions
- Sphingosine 1-phosphate => Ethanolamine phosphate. Sphingosine 1-phosphate <=> Ethanolamine phosphate + Hexadecenal (R06516, EC 4.1.2.27). Catalysed by sphinganine-1-phosphate aldolase: EY643_08580.
- Sphinganine 1-phosphate => Ethanolamine phosphate. Sphinganine 1-phosphate <=> Ethanolamine phosphate + Hexadecanal (R02464, EC 4.1.2.27). Catalysed by sphinganine-1-phosphate aldolase: EY643_08580.
- Sulfatide => Galactosylceramide. Sulfatide + H2O <=> Galactosylceramide + Sulfate (R04856, EC 3.1.6.1). Catalysed by arylsulfatase: EY643_01150, EY643_01280, EY643_06655, EY643_07020, EY643_13790, EY643_13845, EY643_13985, EY643_15775, EY643_17310, EY643_17410, EY643_17425.
- Gangliotriaosylceramide-II3 sulfate => Lactosylceramide sulfate. Gangliotriaosylceramide-II3 sulfate + H2O <=> Lactosylceramide sulfate + N-Acetyl-D-galactosamine (R12963, EC 3.2.1.52). Catalysed by hexosaminidase: EY643_14740.
- GM4 => Galactosylceramide. Galactosylceramide + N-Acetylneuraminate <=> GM4 + H2O (R04018, EC 3.2.1.18). Catalysed by sialidase-1: EY643_07140.
- Globoside => alpha-D-Galactosyl-(1->4)-beta-D-galactosyl-(1->4)-beta-D-glucosyl-(1<->1)-ceramide. alpha-D-Galactosyl-(1->4)-beta-D-galactosyl-(1->4)-beta-D-glucosyl-(1<->1)-ceramide + N-Acetyl-D-galactosamine <=> Globoside + H2O (R04184, EC 3.2.1.52). Catalysed by hexosaminidase: EY643_14740.
- N-Acetyl-D-galactosaminyl-(N-acetylneuraminyl)-D-galactosyl-D-glucosylceramide => GM3. N-Acetyl-D-galactosaminyl-(N-acetylneuraminyl)-D-galactosyl-D-glucosylceramide + H2O <=> GM3 + N-Acetyl-D-galactosamine (R04586, EC 3.2.1.52). Catalysed by hexosaminidase: EY643_14740.
- GM3 => Lactosylceramide. Lactosylceramide + N-Acetylneuraminate <=> GM3 + H2O (R03491, EC 3.2.1.18). Catalysed by sialidase-1: EY643_07140.
- GA2 => Lactosylceramide. GA2 + H2O <=> Lactosylceramide + N-Acetyl-D-galactosamine (R03492, EC 3.2.1.52). Catalysed by hexosaminidase: EY643_14740.

This pathway is Sphingolipid metabolism - Halioglobus maricola.
KEGG pathway halc00600
Class: Metabolism > Lipid metabolism
